C16h8orf48
Organism: Rattus norvegicus (translated from human by orthology)
Evidence: text mining, prediction, high-throughput screens or automatic expansion of pathway diagrams; not curated as such by hand
Identifier: A0A8I5XVC1

Text-mined or predicted regulation:
1. Transcription factors without a cited paper, each regulates transcription of C16h8orf48: A0A8I5ZMQ8, Egr1, Foxa1, Gata2, Mitf, Prdm14, Tal1 [PAZAR, DoRothEA confidence D]; Nrf1 [ENCODE-proximal]